Organism: Glycine max
Source: MapMan bin assignment (MapMan store resource 533)

Arsenate reductase (1):
LOC100305790

Arsenate reductase (5):
LOC100794624 LOC100815122 LOC100803436 LOC100305809 LOC100792251

Glutathione-mediated detoxification (9):
LOC100793025, PCS1, LOC100808418, GSTL3, LOC100782042, LOC100775492, GSTL1, GSTL2, glyma.19g177000

Vacuolar sequestration (3):
LOC100801762 LOC100795004 LOC100811691

MapMan bin: External stimuli response > toxic compounds > arsenic
Identifier: 26.7.2
Parent bin: External stimuli response > toxic compounds
Child terms with annotated genes: External stimuli response > toxic compounds > arsenic > arsenate reductase (ACR2) (1); External stimuli response > toxic compounds > arsenic > arsenate reductase (HAC1) (5); External stimuli response > toxic compounds > arsenic > glutathione-mediated detoxification (9); External stimuli response > toxic compounds > arsenic > vacuolar sequestration (3)
